Oxidative phosphorylation in Blastococcus saxobsidens

Class: Energy metabolism. Proteins placed by automatic annotation (unreviewed entries).

Member: cytochrome-c oxidase (EC 7.1.1.9). Genes: BKA19_0209 (A0A4Q7Y447)
  4 Fe(II)-[cytochrome c] + O2 + 8 H(+)(in) = 4 Fe(III)-[cytochrome c] + 2 H2O + 4 H(+)(out) [RHEA:11436]
